Organism: Maribacter aquivivus. Proteins placed by automatic annotation (unreviewed entries).

Member: glycine hydroxymethyltransferase (EC 2.1.2.1). Genes: glyA (SAMN04488007_2557, A0A1M6R166)
  (6R)-5,10-methylene-5,6,7,8-tetrahydrofolate + glycine + H2O = (6S)-5,6,7,8-tetrahydrofolate + L-serine [RHEA:15481]
Member: methylenetetrahydrofolate reductase (NADH) (EC 1.5.1.54); methylenetetrahydrofolate reductase [NAD(P)H] (EC 1.5.1.20). Genes: SAMN04488007_3742 (A0A1M6UYL1)
  (6S)-5-methyl-5,6,7,8-tetrahydrofolate + NAD(+) = (6R)-5,10-methylene-5,6,7,8-tetrahydrofolate + NADH + H(+) [RHEA:19821]
Member: methylenetetrahydrofolate dehydrogenase (NADP(+)) (EC 1.5.1.5); methenyltetrahydrofolate cyclohydrolase (EC 3.5.4.9). Genes: folD (SAMN04488007_1508, A0A1M6MAX6)
  (6R)-5,10-methylene-5,6,7,8-tetrahydrofolate + NADP(+) = (6R)-5,10-methenyltetrahydrofolate + NADPH [RHEA:22812]
  (6R)-5,10-methenyltetrahydrofolate + H2O = (6R)-10-formyltetrahydrofolate + H(+) [RHEA:23700]

Pathway: tetrahydrofolate interconversion (one-carbon metabolism) in Maribacter aquivivus.
